# Basal transcription factors - Candida tropicalis
KEGG pathway ctp03022
Organism: Candida tropicalis (Eukaryotes > Fungi > Ascomycetes > Pichiomycetes)
The steps and any description are KEGG's general ones. This genome's genes are matched to them by orthology.
Class: Genetic Information Processing > Transcription

Genes:
* CTRG_00276: predicted protein [K03122]
* CTRG_00204: transcription initiation factor IIA small chain [K03123]
* CTRG_04558: transcription initiation factor IIB [K03124]
* CTRG_00578: transcription initiation factor IIB [K03124]
* CTRG_03280: TATA-box binding protein [K03120]
* CTRG_03966: conserved hypothetical protein [K23358; EC 2.3.1.48]
* CTRG_05759: hypothetical protein [K03128]
* CTRG_01397: conserved hypothetical protein [K03132]
* CTRG_02049: predicted protein [K14649]
* CTRG_00751: hypothetical protein [K14650]
* CTRG_00972: hypothetical protein [K03134]
* CTRG_00410: transcription initiation factor TFIID subunit 5 [K03130]
* CTRG_05681: predicted protein [K03126]
* CTRG_00709: conserved hypothetical protein [K03126]
* CTRG_05699: hypothetical protein [K03131]
* CTRG_03191: transcription initiation factor TFIID subunit 9 [K03133]
* CTRG_01574: transcription initiation factor TFIID subunit 14 [K03140]
* CTRG_02619: conserved hypothetical protein [K03135]
* CTRG_04998: predicted protein [K03127]
* CTRG_03704: predicted protein [K14651]
* CTRG_03374: hypothetical protein [K03136]
* CTRG_03347: hypothetical protein [K03137]
* CTRG_00247: conserved hypothetical protein [K03138]
* CTRG_01089: hypothetical protein [K03139; EC 5.6.2.-]
* CTRG_00308: conserved hypothetical protein [K03141]
* CTRG_01241: suppressor of stem-loop protein 1 [K03142]
* CTRG_02929: hypothetical protein [K03143]
* CTRG_00586: TFIIH basal transcription factor complex subunit 2 [K03144]
* CTRG_00802: DNA repair helicase RAD25 [K10843; EC 5.6.2.4]
* CTRG_04956: DNA repair helicase RAD3 [K10844; EC 5.6.2.3]
* CTRG_05493: RNA polymerase II transcription factor B subunit 5 [K10845]
* CTRG_04213: serine/threonine-protein kinase KIN28 [K02202; EC 2.7.11.22, 2.7.11.23]
* CTRG_05286: conserved hypothetical protein [K10842]
* CTRG_04588: hypothetical protein [K06634]
